RNA processing > pre-mRNA splicing > U2-type-intron-specific major spliceosome > U2 small nuclear ribonucleoprotein particle (snRNP) > U2AF pre-RNA splicing auxiliary factor heterodimer > small subunit U2AF1/U2AF35
Gossypium hirsutum, MapMan bin assignment (PLAZA 5.0)

Identifier: 16.2.1.2.11.1
Parent bin: RNA processing > pre-mRNA splicing > U2-type-intron-specific major spliceosome > U2 small nuclear ribonucleoprotein particle (snRNP) > U2AF pre-RNA splicing auxiliary factor heterodimer

Genes assigned to this bin (6):
Gohir.A08G062200, Gohir.A08G188100, Gohir.A09G092500, Gohir.D08G071332, Gohir.D08G206500, Gohir.D09G092600
